MapMan bin: External stimuli response > light > red/far red light > phytochrome photoreceptor (PHY)
Species: Gossypium hirsutum
Database: MapMan bin assignment (PLAZA 5.0)
Identifier: 26.1.1.1
Parent bin: External stimuli response > light > red/far red light

Genes assigned to this bin (10):
Gohir.A10G037800 Gohir.A10G172500 Gohir.A11G149100 Gohir.A11G261900 Gohir.A13G172900 Gohir.D10G038800 Gohir.D10G179000 Gohir.D11G156200 Gohir.D11G271900 Gohir.D13G178700
